Coenzyme metabolism > prenylquinone biosynthesis > 4-hydroxybenzoate biosynthesis
Zoysia japonica ssp. nagirizaki, MapMan bin assignment (PLAZA 5.0)

Identifier: 7.8.1
Parent bin: Coenzyme metabolism > prenylquinone biosynthesis
Child terms with annotated genes: Coenzyme metabolism > prenylquinone biosynthesis > 4-hydroxybenzoate biosynthesis > p-coumarate:CoA ligase (4CL) (4)

Coenzyme metabolism > prenylquinone biosynthesis > 4-hydroxybenzoate biosynthesis > p-coumarate:CoA ligase (4CL) (4):
Zjn_sc00008.1.g03590.1.sm.mkhc, Zjn_sc00015.1.g02440.1.sm.mk, Zjn_sc00037.1.g03230.1.am.mkhc, Zjn_sc00045.1.g02850.1.sm.mkhc
